AGORA2 Klebsiella sp 1 1 55: Vitamin B6 metabolism
Organism: Klebsiella sp 1 1 55
14 reactions and 25 genes.
Reactions are grouped by the subsystem they have in other AGORA2 strains.

1. Erythrose 4-phosphate dehydrogenase (E4PD), EC 1.2.1.72
   D-Erythrose 4-phosphate + H2O + NAD+ <-> 4-Phospho-D-erythronate + 2 H+ + NADH  (cytoplasm)
   Genes: 469608.3.1402.peg or 469608.3.4605.peg

2. Erythronate 4-phosphate (4per) dehydrogenase (PERD), EC 1.1.1.290
   4-Phospho-D-erythronate + NAD+ <-> H+ + NADH + 2-Oxo-3-hydroxy-4-phosphobutanoate  (cytoplasm)
   Genes: 469608.3.1734_4.peg or 469608.3.2160_4.peg or 469608.3.2747_4.peg or 469608.3.2952_4.peg or 469608.3.3276_4.peg or 469608.3.3741_4.peg or 469608.3.419_4.peg or 469608.3.4432_4.peg or 469608.3.946_3.peg

3. O-Phospho-4-hydroxy-L-threonine:2-oxoglutarate aminotransferase (OHPBAT), EC 2.6.1.52
   L-glutamate + 2-Oxo-3-hydroxy-4-phosphobutanoate <-> 2-Oxoglutarate + O-Phospho-4-hydroxy-L-threonine  (cytoplasm)
   Genes: 469608.3.2031.peg

4. 4-Hydroxy-L-threonine synthase (4HTHRS), EC 4.2.3.1
   H2O + O-Phospho-4-hydroxy-L-threonine -> 4-Hydroxy-L-threonine + phosphate  (cytoplasm)
   Genes: 469608.3.peg.4464

5. Pyridoxine 5-phosphate synthase (PDX5PS), EC 2.6.99.2
   1-deoxy-D-xylulose 5-phosphate + NAD+ + O-Phospho-4-hydroxy-L-threonine -> CO2 + 2 H2O + H+ + NADH + Pyridoxine 5-phosphate + phosphate  (cytoplasm)
   Genes: 469608.3.peg.22

6. Pyridoxine 5-Phosphate Oxidase (PDX5PO), EC 1.4.3.5
   O2 + Pyridoxine 5-phosphate -> Hydrogen peroxide + Pyridoxal 5-phosphate  (cytoplasm)
   Genes: 469608.3.732.peg

7. Pyridoxal 5-Phosphate Phosphatase (PYDXPP), EC 3.1.3.74
   H2O + Pyridoxal 5-phosphate -> phosphate + Pyridoxal  (cytoplasm)
   Genes: 469608.3.1862_16.peg

8. Pyridoxal Kinase (PYDXK), EC 2.7.1.35
   ATP + Pyridoxal -> ADP + H+ + Pyridoxal 5-phosphate  (cytoplasm)
   Genes: 469608.3.144_11.peg or 469608.3.734_11.peg

9. pyridoxine 5-phosphate oxidase (anaerboic (PDX5PO2), EC 1.4.3.5
   NAD+ + Pyridoxine 5-phosphate -> H+ + NADH + Pyridoxal 5-phosphate  (cytoplasm)
   Genes: 469608.3.peg.732

10. NAD-dependent threonine 4-phosphate dehydrogenase (PHTHRDH), EC 1.1.1.262
   NAD+ + O-Phospho-4-hydroxy-L-threonine <-> 2-Amino-3-oxo-4-phosphonooxybutyrate + H+ + NADH  (cytoplasm)
   Genes: 469608.3.1257_7.peg or 469608.3.2266_7.peg or 469608.3.4424_6.peg

11. pyridoxine 5-phosphate synthase (PDX5PSYN), EC 2.6.99.2
   3-Amino-2-oxopropyl phosphate + 1-deoxy-D-xylulose 5-phosphate -> 2 H2O + H+ + Pyridoxine 5-phosphate + phosphate  (cytoplasm)
   Genes: 469608.3.22.peg

12. Pyridoxamine Kinase (PYDAMK), EC 2.7.1.35
   ATP + Pyridoxamine -> ADP + H+ + Pyridoxamine 5-phosphate  (cytoplasm)
   Genes: 469608.3.peg.144 or 469608.3.peg.734

13. Pyridoxamine 5-Phosphate Oxidase (PYAM5POr), EC 1.4.3.5
   H2O + O2 + Pyridoxamine 5-phosphate -> Hydrogen peroxide + Ammonium + Pyridoxal 5-phosphate  (cytoplasm)
   Genes: 469608.3.peg.732

14. Pyridoxine Kinase (PYDXNK), EC 2.7.1.35
   ATP + Pyridoxine -> ADP + H+ + Pyridoxine 5-phosphate  (cytoplasm)
   Genes: 469608.3.peg.144 or 469608.3.peg.734

Genes: 469608.3.peg.4464, 469608.3.1402.peg, 469608.3.4605.peg, 469608.3.2031.peg, 469608.3.732.peg, 469608.3.peg.732, 469608.3.peg.22, 469608.3.22.peg, 469608.3.1734_4.peg, 469608.3.2160_4.peg, 469608.3.2747_4.peg, 469608.3.2952_4.peg, 469608.3.3276_4.peg, 469608.3.3741_4.peg, 469608.3.419_4.peg, 469608.3.4432_4.peg, 469608.3.946_3.peg, 469608.3.1257_7.peg, 469608.3.2266_7.peg, 469608.3.4424_6.peg, 469608.3.peg.144, 469608.3.peg.734, 469608.3.144_11.peg, 469608.3.734_11.peg, 469608.3.1862_16.peg